L-proline biosynthesis in Bos indicus x Bos taurus

Class: Amino-acid biosynthesis. Proteins placed by automatic annotation (unreviewed entries).

Sub-pathway: L-glutamate 5-semialdehyde from L-glutamate
Step 2 of 2: glutamate-5-semialdehyde dehydrogenase (EC 1.2.1.41); glutamate 5-kinase (EC 2.7.2.11). Genes: ALDH18A1 (A0A4W2DW54)
  L-glutamate 5-semialdehyde + phosphate + NADP(+) = L-glutamyl 5-phosphate + NADPH + H(+) [RHEA:19541]
  L-glutamate + ATP = L-glutamyl 5-phosphate + ADP [RHEA:14877]

Sub-pathway: L-glutamate 5-semialdehyde from L-ornithine
Step 1 of 1: ornithine aminotransferase (EC 2.6.1.13). Genes: OAT (A0A4W2DWI6)
  a 2-oxocarboxylate + L-ornithine = L-glutamate 5-semialdehyde + an L-alpha-amino acid [RHEA:13877]
  L-ornithine + 2-oxoglutarate = L-glutamate 5-semialdehyde + L-glutamate [RHEA:25160]

Sub-pathway: L-proline from L-glutamate 5-semialdehyde
Step 1 of 1: pyrroline-5-carboxylate reductase (EC 1.5.1.2). Genes: ENSBIXG00000012909.1 (A0A4W2C2B8), PYCR1 (A0A4W2CRH6), PYCR2 (A0A4W2EHH6)
  L-proline + NAD(+) = (S)-1-pyrroline-5-carboxylate + NADH + 2 H(+) [RHEA:14105]
  L-proline + NADP(+) = (S)-1-pyrroline-5-carboxylate + NADPH + 2 H(+) [RHEA:14109]
Step 1 of 1: pyrroline-5-carboxylate reductase (EC 1.5.1.2). Genes: PYCR1 (A0A4W2CBA6), ENSBIXG00000012909.1 (A0A4W2CKK1), PYCR2 (A0A4W2CT77)
  L-proline + NADP(+) = (S)-1-pyrroline-5-carboxylate + NADPH + 2 H(+) [RHEA:14109]
  L-proline + NAD(+) = (S)-1-pyrroline-5-carboxylate + NADH + 2 H(+) [RHEA:14105]

Not placed at a step:
Other members. Genes: ENSBIXG00000029450.1 (A0A4W2BNX4)
